Cobalamine/B12 biosynthesis in Desulfarculus baarsii DSM 2075

Genome GCF_000143965.1 (Thermodesulfobacteriota); 19 of 24 orthologous groups present.

- CysG, Uroporphyrinogen-III C-methyltransferase (COG0007; EC 2.1.1.107): DEBA_RS04080 (WP_013257641.1, 509 aa), DEBA_RS08190 (WP_013258457.1, 546 aa)
  uroporphyrinogen III + 2 S-adenosyl-L-methionine = precorrin-2 + 2 S-adenosyl-L-homocysteine + H(+)
- CobF, Precorrin-2 methylase (COG2243; EC 2.1.1.130): DEBA_RS12280 (WP_013259258.1, 244 aa)
  precorrin-2 + S-adenosyl-L-methionine = precorrin-3A + S-adenosyl-L-homocysteine + H(+)
- CobJ, Precorrin-3B methylase (COG1010; EC 2.1.1.131): DEBA_RS12305 (WP_222832013.1, 244 aa)
  precorrin-3B + S-adenosyl-L-methionine = precorrin-4 + S-adenosyl-L-homocysteine + 3 H(+)
- CobM, Precorrin-4 methylase (COG2875; EC 2.1.1.133;EC 2.1.1.271): DEBA_RS02375 (WP_013257304.1, 274 aa), DEBA_RS08190 (WP_013258457.1, 546 aa), DEBA_RS12295 (WP_013259261.1, 266 aa)
  precorrin-4 + S-adenosyl-L-methionine = precorrin-5 + S-adenosyl-L-homocysteine; Co-precorrin-4 + S-adenosyl-L-methionine = Co-precorrin-5A + S-adenosyl-L-homocysteine + H(+)
- CobL, Precorrin-6B methylase 1 (COG2241; EC 2.1.1.132): DEBA_RS12290 (WP_013259260.1, 407 aa)
  precorrin-6B + 2 S-adenosyl-L-methionine = precorrin-8X + 2 S-adenosyl-L-homocysteine + CO2 + 3 H(+)
- CobL, Precorrin-6B methylase 2 (COG2242; EC 2.1.1.132): DEBA_RS05860 (WP_013257996.1, 303 aa), DEBA_RS12290 (WP_013259260.1, 407 aa)
  precorrin-6B + 2 S-adenosyl-L-methionine = precorrin-8X + 2 S-adenosyl-L-homocysteine + CO2 + 3 H(+)
- CobH, Precorrin-8X methylmutase CbiC/CobH (COG2082; EC 5.4.99.61): DEBA_RS12275 (WP_013259257.1, 213 aa)
  precorrin-8X + 3 H(+) = hydrogenobyrinate
- CobB, Cobyrinic acid a,c-diamide synthase (COG1797; EC 6.3.5.9;EC6.3.5.11): DEBA_RS04805 (WP_222832037.1, 467 aa), DEBA_RS12270 (WP_043814454.1, 456 aa)
  hydrogenobyrinate + 2 L-glutamine + 2 ATP + 2 H2O = hydrogenobyrinate a,c-diamide + 2 L-glutamate + 2 ADP + 2 phosphate + 2 H(+); cob(II)yrinate + 2 L-glutamine + 2 ATP + 2 H2O = cob(II)yrinate a,c diamide + 2 L-glutamate + 2 ADP + 2 phosphate + 2 H(+)
- CobN, Cobalamin biosynthesis protein CobN, Mg-chelatase (COG1429; EC 6.6.1.2): DEBA_RS12335 (WP_013259268.1, 1264 aa), DEBA_RS12565 (WP_013259313.1, 1240 aa), DEBA_RS12570 (WP_013259314.1, 1240 aa)
  hydrogenobyrinate a,c-diamide + Co(2+) + ATP + H2O = cob(II)yrinate a,c diamide + ADP + phosphate + 5 H(+)
- BtuR, ATP:corrinoid adenosyltransferase (COG2109; EC 2.5.1.17): DEBA_RS04365 (WP_013257694.1, 170 aa)
  (1) 2 cob(II)alamin + reduced [electron-transfer flavoprotein] + 2 ATP = 2 adenosylcob(III)alamin + 2 triphosphate + oxidized [electron-transfer flavoprotein] + 3 H(+). (2) 2 cob(II)yrinate a,c diamide + reduced [electron-transfer flavoprotein] + 2 ATP = 2 adenosylcob(III)yrinate a,c-diamide + 2 triphosphate + oxidized [electron-transfer flavoprotein] + 3 H(+)
- CobQ, Cobyric acid synthase (COG1492; EC 6.3.5.10): DEBA_RS13340 (WP_013259472.1, 508 aa)
  adenosylcob(III)yrinate a,c-diamide + 4 L-glutamine + 4 ATP + 4 H2O = adenosylcob(III)yrate + 4 L-glutamate + 4 ADP + 4 phosphate + 4 H(+)
- CbiB, Cobalamin biosynthesis protein CobD/CbiB (COG1270; EC 6.3.1.10): DEBA_RS08835 (WP_013258585.1, 321 aa)
  (1) (R)-1-aminopropan-2-yl phosphate + adenosylcob(III)yrate + ATP = adenosylcob(III)inamide phosphate + ADP + phosphate + H(+). (2) (R)-1-aminopropan-2-ol + adenosylcob(III)yrate + ATP = adenosylcob(III)inamide + ADP + phosphate + H(+)
- CobU, Adenosyl cobinamide kinase/adenosyl cobinamide phosphate guanylyltransferase (COG2087; EC 2.7.7.62;EC 2.7.1.156): DEBA_RS07660 (WP_013258350.1, 187 aa)
  adenosylcob(III)inamide phosphate + GTP + H(+) = adenosylcob(III)inamide-GDP + diphosphate; (1) adenosylcob(III)inamide + GTP = adenosylcob(III)inamide phosphate + GDP + H(+). (2) adenosylcob(III)inamide + ATP = adenosylcob(III)inamide phosphate + ADP + H(+)
- CobS, Cobalamin synthase CobS (adenosylcobinamide-GDP ribazoletransferase) (COG0368; EC 2.7.8.26): DEBA_RS07650 (WP_013258348.1, 245 aa)
  (1) alpha-ribazole + adenosylcob(III)inamide-GDP = adenosylcob(III)alamin + GMP + H(+). (2) alpha-ribazole 5'-phosphate + adenosylcob(III)inamide-GDP = adenosylcob(III)alamin 5'-phosphate + GMP + H(+)
- CbiK, Cobalamin biosynthesis protein CbiK, Co2+ chelatase (COG4822; EC 4.99.1.3): DEBA_RS12310 (WP_013259264.1, 297 aa), DEBA_RS13705 (WP_013259545.1, 285 aa)
  (1) Co-sirohydrochlorin + 2 H(+) = sirohydrochlorin + Co(2+). (2) Co-precorrin-2 + 3 H(+) = precorrin-2 + Co(2+)
- CbiG, Cobalt-precorrin 5A hydrolase (COG2073; EC 3.7.1.12): DEBA_RS12300 (WP_013259262.1, 355 aa)
  Co-precorrin-5A + H2O = Co-precorrin-5B + acetaldehyde + H(+)
- CbiD, Cobalt-precorrin-5B methyltransferase (COG1903; EC 2.1.1.195): DEBA_RS12285 (WP_013259259.1, 370 aa)
  Co-precorrin-5B + S-adenosyl-L-methionine = Co-precorrin-6A + S-adenosyl-L-homocysteine
- CobT, NaMN:DMB phosphoribosyltransferase (COG2038; EC 2.4.2.21): DEBA_RS07655 (WP_013258349.1, 351 aa)
  5,6-dimethylbenzimidazole + nicotinate beta-D-ribonucleotide = alpha-ribazole 5'-phosphate + nicotinate + H(+)
- CbiZ, Adenosylcobinamide hydrolase (COG1865; EC 3.5.1.90): DEBA_RS03870 (WP_013257599.1, 378 aa)
  adenosylcob(III)inamide + H2O = (R)-1-aminopropan-2-ol + adenosylcob(III)yrate
Not found in this genome: CobK (COG2099), CobT2 (COG4547), PduO (COG2096), CobY (COG2266), SirB (COG2138)
